One subsystem of EMBL GEMs Streptomyces himastatinicus ATCC 53653, a genome-scale metabolic model of Streptomyces himastatinicus ATCC 53653: 47 reactions and 36 genes.
The model file names no subsystems; reactions are grouped by the subsystem or pathway that their identifiers have in BiGG, VMH, KEGG or MetaCyc, so a group may be only a fragment of its pathway.

1. 4 aminobutyrate reversible transport in via proton symport
   4-Aminobutanoate [extracellular space] + H+ [extracellular space] ⇌ 4-Aminobutanoate [cytosol] + H+ [cytosol]
   Genes: WP_009713143.1 or WP_009717917.1

2. Acetoacetate transport via proton symport
   Acetoacetate [extracellular space] + H+ [extracellular space] ⇌ Acetoacetate [cytosol] + H+ [cytosol]
   Genes: WP_009719597.1

3. Acetaldehyde reversible transport
   Acetaldehyde [extracellular space] ⇌ Acetaldehyde [cytosol]
   Genes: none (spontaneous)

4. N-acetylneuraminate proton symport
   N-Acetylneuraminate [extracellular space] + H+ [extracellular space] → N-Acetylneuraminate [cytosol] + H+ [cytosol]
   Genes: WP_039936972.1

5. 2 oxoglutarate reversible transport via symport
   2-Oxoglutarate [extracellular space] + H+ [extracellular space] ⇌ 2-Oxoglutarate [cytosol] + H+ [cytosol]
   Genes: WP_009715335.1 or WP_050800118.1

6. D arabinose reversible transport
   D Arabinose [extracellular space] ⇌ D Arabinose [cytosol]

7. L arganine reversible transport via proton symport
   L-Arginine [extracellular space] + H+ [extracellular space] → L-Arginine [cytosol] + H+ [cytosol]
   Genes: WP_009714436.1

8. ARGtiDF
   L-Arginine [extracellular space] ⇌ L-Arginine [cytosol]
   Genes: WP_009713601.1

9. Aspartate transport via proton symport (2 H)
   L-Aspartate [extracellular space] + 2 H+ [extracellular space] → L-Aspartate [cytosol] + 2 H+ [cytosol]
   Genes: WP_009719664.1

10. Butyrate transport via proton symport, reversible
   Butyrate (n-C4:0) [extracellular space] + H+ [extracellular space] ⇌ Butyrate (n-C4:0) [cytosol] + H+ [cytosol]
   Genes: WP_009719597.1

11. Lysine/Cadaverine antiporter
   1,5-Diaminopentane [cytosol] + H+ [extracellular space] + L-Lysine [extracellular space] → H+ [cytosol] + L-Lysine [cytosol] + 1,5-Diaminopentane [extracellular space]

12. LYStiDF
   L-Lysine [extracellular space] ⇌ L-Lysine [cytosol]
   Genes: WP_009713601.1

13. CO2 transporter via diffusion
   CO2 [extracellular space] ⇌ CO2 [cytosol]
   Genes: none (spontaneous)

14. Deoxyadenosine transport in via proton symport
   Deoxyadenosine [extracellular space] + H+ [extracellular space] → Deoxyadenosine [cytosol] + H+ [cytosol]
   Genes: WP_009712565.1

15. D lactate transport via proton symport
   H+ [extracellular space] + D-Lactate [extracellular space] ⇌ H+ [cytosol] + D-Lactate [cytosol]
   Genes: WP_009717408.1

16. Deoxyribose transport via ABC system
   ATP [cytosol] + H2O [cytosol] + Deoxyribose [extracellular space] → ADP [cytosol] + H+ [cytosol] + Phosphate [cytosol] + Deoxyribose [cytosol]
   Genes: WP_009717789.1 and WP_009717791.1 and WP_050800359.1

17. Ethanolamine transport via diffusion  extracellular
   Ethanolamine [extracellular space] ⇌ Ethanolamine [cytosol]

18. L-fucose transport via proton symport
   L-Fucose [extracellular space] + H+ [extracellular space] ⇌ L-Fucose [cytosol] + H+ [cytosol]

19. Fumarate transport via proton symport (2 H)
   Fumarate [extracellular space] + 2 H+ [extracellular space] → Fumarate [cytosol] + 2 H+ [cytosol]
   Genes: WP_009719664.1

20. D-glucose transport in via proton symport
   D-Glucose [extracellular space] + H+ [extracellular space] → D-Glucose [cytosol] + H+ [cytosol]
   Genes: WP_009718156.1

21. Glyceraldehyde facilitated diffusion
   D-Glyceraldehyde [extracellular space] ⇌ D-Glyceraldehyde [cytosol]
   Genes: WP_009712806.1 or WP_009719173.1

22. Glycolate transport via proton symport, reversible
   Glycolate [extracellular space] + H+ [extracellular space] ⇌ Glycolate [cytosol] + H+ [cytosol]
   Genes: WP_009717408.1

23. Glycerol transport via channel
   Glycerol [cytosol] ⇌ Glycerol [extracellular space]
   Genes: WP_009712806.1 or WP_009719173.1

24. Guanosine transport in via proton symport
   Guanosine [extracellular space] + H+ [extracellular space] → Guanosine [cytosol] + H+ [cytosol]
   Genes: WP_009712565.1

25. Guanine reversible transport via proton symport
   Guanine [extracellular space] + H+ [extracellular space] → Guanine [cytosol] + H+ [cytosol]
   Genes: WP_009717018.1

26. H2O transport via diffusion
   H2O [extracellular space] ⇌ H2O [cytosol]
   Genes: WP_009713830.1 (can also be spontaneous)

27. H2St
   Hydrogen sulfide [extracellular space] ⇌ Hydrogen sulfide [cytosol]
   Genes: none (spontaneous)

28. Hypoxanthine reversible transport via proton symport
   H+ [extracellular space] + Hypoxanthine [extracellular space] → H+ [cytosol] + Hypoxanthine [cytosol]
   Genes: WP_009717018.1

29. Potassium reversible transport  via proton symport
   H+ [extracellular space] + Potassium [extracellular space] → H+ [cytosol] + Potassium [cytosol]
   Genes: WP_009715769.1

30. L lactate reversible transport via proton symport
   H+ [extracellular space] + L-Lactate [extracellular space] ⇌ H+ [cytosol] + L-Lactate [cytosol]
   Genes: WP_009717408.1 or WP_039936660.1

31. Malate transport via proton symport (2 H)
   2 H+ [extracellular space] + L-Malate [extracellular space] → 2 H+ [cytosol] + L-Malate [cytosol]
   Genes: WP_009719664.1

32. Sodium proton antiporter  HNA is 11
   Sodium [cytosol] + H+ [extracellular space] → H+ [cytosol] + Sodium [extracellular space]
   Genes: WP_009713551.1 or WP_009715152.1 or WP_009715571.1

33. Ammonia reversible transport
   Ammonium [extracellular space] ⇌ Ammonium [cytosol]
   Genes: WP_039937452.1 (can also be spontaneous)

34. NO transport (diffusion)
   Nitric oxide [extracellular space] ⇌ Nitric oxide [cytosol]

35. O2 transport  diffusion
   O2 [extracellular space] ⇌ O2 [cytosol]
   Genes: none (spontaneous)

36. Phosphate reversible transport via symport
   H+ [extracellular space] + Phosphate [extracellular space] ⇌ H+ [cytosol] + Phosphate [cytosol]
   Genes: WP_009716139.1

37. Pantothenate reversible transport via proton symport
   H+ [extracellular space] + (R)-Pantothenate [extracellular space] ⇌ H+ [cytosol] + (R)-Pantothenate [cytosol]
   Genes: WP_009718959.1

38. L proline reversible transport via proton symport
   H+ [extracellular space] + L-Proline [extracellular space] ⇌ H+ [cytosol] + L-Proline [cytosol]
   Genes: WP_009714710.1 or WP_009717527.1 or WP_039937677.1 or WP_039938003.1 or WP_039938241.1

39. Na+/Proline-L symporter
   Sodium [extracellular space] + L-Proline [extracellular space] → Sodium [cytosol] + L-Proline [cytosol]
   Genes: WP_039938003.1

40. Pyruvate transport in via proton symport
   H+ [extracellular space] + Pyruvate [extracellular space] ⇌ H+ [cytosol] + Pyruvate [cytosol]
   Genes: WP_039936660.1

41. Spermidine transport out via proton antiport
   Spermidine [cytosol] + H+ [extracellular space] → H+ [cytosol] + Spermidine [extracellular space]
   Genes: WP_039936605.1

42. Succinate transport via proton symport (2 H)
   2 H+ [extracellular space] + Succinate [extracellular space] → 2 H+ [cytosol] + Succinate [cytosol]
   Genes: WP_009719664.1

43. Succinate transport via proton symport
   H+ [extracellular space] + Succinate [extracellular space] ⇌ H+ [cytosol] + Succinate [cytosol]
   Genes: WP_009714919.1 or WP_009715634.1

44. Urea transport via facilitate diffusion
   Urea [extracellular space] ⇌ Urea [cytosol]
   Genes: WP_009712806.1 or WP_009719173.1

45. Xanthosine transport in via proton symport
   H+ [extracellular space] + Xanthosine [extracellular space] ⇌ H+ [cytosol] + Xanthosine [cytosol]
   Genes: WP_009712565.1

46. Ornithine transport via diffusion
   Ornithine [extracellular space] ⇌ Ornithine [cytosol]
   Genes: WP_009713601.1

47. Putrescine/ornithine antiporter
   Ornithine [cytosol] + Putrescine [extracellular space] ⇌ Putrescine [cytosol] + Ornithine [extracellular space]
   Genes: WP_009715318.1

Genes: WP_009713143.1, WP_009717917.1, WP_009719597.1, WP_039936972.1, WP_009715335.1, WP_050800118.1, WP_009714436.1, WP_009713601.1, WP_009719664.1, WP_009712565.1, WP_009717408.1, WP_009717789.1, WP_009717791.1, WP_050800359.1, WP_009718156.1, WP_009712806.1, WP_009719173.1, WP_009717018.1, WP_009713830.1, WP_009715769.1, WP_039936660.1, WP_009713551.1, WP_009715152.1, WP_009715571.1, WP_039937452.1, WP_009716139.1, WP_009718959.1, WP_009714710.1, WP_009717527.1, WP_039937677.1, WP_039938003.1, WP_039938241.1, WP_009715318.1, WP_039936605.1, WP_009714919.1, WP_009715634.1

Subsystem: Transport, extracellular